# Redox homeostasis > glutathione-based redox regulation > glutathione degradation

Organism: Physcomitrium patens
Source: MapMan bin assignment (MapMan store resource 542)

Redox homeostasis > glutathione-based redox regulation > glutathione degradation > gamma-glutamyl cyclotransferase (5):
pp3c10_14650v3.1 pp3c12_5220v3.1 pp3c3_22490v3.1 pp3c4_15710v3.1 pp3c8_14920v3.1

Redox homeostasis > glutathione-based redox regulation > glutathione degradation > oxoprolinase (1):
pp3c19_22940v3.1

Identifier: 10.3.2
Parent bin: Redox homeostasis > glutathione-based redox regulation
Child terms with annotated genes: Redox homeostasis > glutathione-based redox regulation > glutathione degradation > gamma-glutamyl cyclotransferase (5); Redox homeostasis > glutathione-based redox regulation > glutathione degradation > oxoprolinase (1)
